One subsystem of EMBL GEMs Grimontia indica AK16, a genome-scale metabolic model of Grimontia indica AK16: 25 reactions and 29 genes.
The model file names no subsystems; reactions are grouped by the subsystem or pathway that their identifiers have in BiGG, VMH, KEGG or MetaCyc, so a group may be only a fragment of its pathway.

reaction | equation | compartment | EC | gene rule | PMID
Phosphoribosylaminoimidazole carboxylase (mutase rxn) | 5-amino-1-(5-phospho-D-ribosyl)imidazole-4-carboxylate ⇌ 5-phosphoribosyl-5-carboxyaminoimidazole | cytosol | 5.4.99.18 | WP_002540857.1 | -
Aspartate carbamoyltransferase | L-Aspartate + Carbamoyl phosphate → N-Carbamoyl-L-aspartate + H+ + Phosphate | cytosol | 2.1.3.2 | WP_002537622.1 or (WP_002537622.1 and WP_002537624.1) | -
Dihydroorotase | (S)-Dihydroorotate + H2O ⇌ N-Carbamoyl-L-aspartate + H+ | cytosol | 3.5.2.3 | WP_002536587.1 or WP_002541394.1 or WP_002541923.1 | -
CTP synthase (glutamine) | ATP + L-Glutamine + H2O + UTP → ADP + CTP + L-Glutamate + 2 H+ + Phosphate | cytosol | 6.3.4.2 | WP_002537561.1 | -
Dihydoorotic acid dehydrogenase (quinone8) | (S)-Dihydroorotate + Ubiquinone-8 → Orotate + Ubiquinol-8 | cytosol | - | WP_039849701.1 | -
Orotate phosphoribosyltransferase | Orotidine 5'-phosphate + Diphosphate ⇌ Orotate + 5-Phospho-alpha-D-ribose 1-diphosphate | cytosol | 2.4.2.10 | WP_002535351.1 | -
Glutamine phosphoribosyldiphosphate amidotransferase | L-Glutamine + H2O + 5-Phospho-alpha-D-ribose 1-diphosphate → L-Glutamate + Diphosphate + 5-Phospho-beta-D-ribosylamine | cytosol | 2.4.2.14 | WP_002537785.1 | -
Phosphoribosylglycinamide synthase | ATP + Glycine + 5-Phospho-beta-D-ribosylamine ⇌ ADP + N1-(5-Phospho-D-ribosyl)glycinamide + H+ + Phosphate | cytosol | 6.3.4.13 | WP_002542015.1 | -
Phosphoribosylglycinamide formyltransferase | 10-Formyltetrahydrofolate + N1-(5-Phospho-D-ribosyl)glycinamide ⇌ N2-Formyl-N1-(5-phospho-D-ribosyl)glycinamide + H+ + 5,6,7,8-Tetrahydrofolate | cytosol | 2.1.2.2 | WP_002537969.1 | -
Phosphoribosylformylglycinamidine synthase | ATP + N2-Formyl-N1-(5-phospho-D-ribosyl)glycinamide + L-Glutamine + H2O → ADP + 2-(Formamido)-N1-(5-phospho-D-ribosyl)acetamidine + L-Glutamate + H+ + Phosphate | cytosol | 6.3.5.3 | WP_002536984.1 | -
Phosphoribosylaminoimidazole synthase | ATP + 2-(Formamido)-N1-(5-phospho-D-ribosyl)acetamidine → ADP + 5-amino-1-(5-phospho-D-ribosyl)imidazole + 2 H+ + Phosphate | cytosol | 6.3.3.1 | WP_002537968.1 | -
Phosphoribosylaminoimidazole carboxylase | 5-amino-1-(5-phospho-D-ribosyl)imidazole + ATP + Bicarbonate → 5-phosphoribosyl-5-carboxyaminoimidazole + ADP + H+ + Phosphate | cytosol | 6.3.4.18 | WP_002540855.1 | -
Phosphoribosylaminoimidazolecarboxamide formyltransferase | 10-Formyltetrahydrofolate + 5-Amino-1-(5-Phospho-D-ribosyl)imidazole-4-carboxamide ⇌ 5-Formamido-1-(5-phospho-D-ribosyl)imidazole-4-carboxamide + 5,6,7,8-Tetrahydrofolate | cytosol | 2.1.2.3 | WP_039850577.1 | -
IMP cyclohydrolase | H2O + IMP ⇌ 5-Formamido-1-(5-phospho-D-ribosyl)imidazole-4-carboxamide | cytosol | 3.5.4.10 | WP_039850577.1 | -
GAR transformylase-T | ATP + Formate + N1-(5-Phospho-D-ribosyl)glycinamide → ADP + N2-Formyl-N1-(5-phospho-D-ribosyl)glycinamide + H+ + Phosphate | cytosol | 2.1.2.- | WP_002540546.1 | -
Dihydroorotic acid (menaquinone-8) | (S)-Dihydroorotate + Menaquinone 8 → Menaquinol 8 + Orotate | cytosol | - | WP_039849701.1 | -
Orotidine-5'-phosphate decarboxylase | H+ + Orotidine 5'-phosphate → CO2 + UMP | cytosol | 4.1.1.23 | WP_002539249.1 | -
Phosphoribosylaminoimidazolesuccinocarboxamide synthase | 5-amino-1-(5-phospho-D-ribosyl)imidazole-4-carboxylate + L-Aspartate + ATP → (S)-2-[5-Amino-1-(5-phospho-D-ribosyl)imidazole-4-carboxamido]succinate + ADP + H+ + Phosphate | cytosol | 6.3.2.6 | WP_002537950.1 | -
Adenylosuccinate lyase | (S)-2-[5-Amino-1-(5-phospho-D-ribosyl)imidazole-4-carboxamido]succinate ⇌ 5-Amino-1-(5-Phospho-D-ribosyl)imidazole-4-carboxamide + Fumarate | cytosol | 4.3.2.2 | WP_002539143.1 | -
Adenylsuccinate lyase | N6-(1,2-Dicarboxyethyl)-AMP ⇌ AMP + Fumarate | cytosol | 4.3.2.2 | WP_002539143.1 | -
Adenylosuccinate synthase | L-Aspartate + GTP + IMP → N6-(1,2-Dicarboxyethyl)-AMP + GDP + 2 H+ + Phosphate | cytosol | 6.3.4.4 | WP_002539405.1 | -
GMP reductase | GMP + 2 H+ + NADPH → IMP + NADP+ + Ammonium | cytosol | 1.7.1.7 | WP_002539296.1 | -
IMP dehydrogenase | H2O + IMP + NAD+ → H+ + NADH + Xanthosine 5'-phosphate | cytosol | 1.1.1.205 | WP_002536917.1 or WP_002536968.1 or WP_002539185.1 or WP_002540882.1 | -
GMP synthase | ATP + Ammonium + Xanthosine 5'-phosphate → AMP + GMP + 2 H+ + Diphosphate | cytosol | 6.3.5.2 | WP_002535143.1 or WP_002541345.1 | -
GMP synthase | ATP + L-Glutamine + H2O + Xanthosine 5'-phosphate → AMP + L-Glutamate + GMP + 2 H+ + Diphosphate | cytosol | 6.3.5.2 | WP_002535143.1 or WP_002541345.1 or WP_039849689.1 | -

Subsystem: Purine and Pyrimidine Biosynthesis